Inositol phosphate metabolism - Cryptosporidium parvum
KEGG pathway cpv00562
Organism: Cryptosporidium parvum (Eukaryotes > Protists > Alveolates > Apicomplexans)
Projected from a reference pathway through KEGG orthologs, so not all of it need apply to this organism.
Class: Metabolism > Carbohydrate metabolism

Inositol phosphate metabolism, PI=> PIP2 => Ins(1,4,5)P3 => Ins(1,3,4,5)P4 (module M00130, partly present):
Step 1: 1-Phosphatidyl-D-myo-inositol => 1-Phosphatidyl-1D-myo-inositol 4-phosphate. ATP + 1-Phosphatidyl-D-myo-inositol <=> ADP + 1-Phosphatidyl-1D-myo-inositol 4-phosphate (R03361, EC 2.7.1.67). Catalysed by phosphatidylinositol 4-kinase A: cgd6_3390; phosphatidylinositol 4-kinase B: cgd8_4500.
Step 2: 1-Phosphatidyl-1D-myo-inositol 4-phosphate => 1-Phosphatidyl-D-myo-inositol 4,5-bisphosphate. ATP + 1-Phosphatidyl-1D-myo-inositol 4-phosphate <=> ADP + 1-Phosphatidyl-D-myo-inositol 4,5-bisphosphate (R03469, EC 2.7.1.68). Catalysed by 1-phosphatidylinositol-4-phosphate 5-kinase: cgd8_3280.
Step 3: 1-Phosphatidyl-D-myo-inositol 4,5-bisphosphate => D-myo-Inositol 1,4,5-trisphosphate. 1-Phosphatidyl-D-myo-inositol 4,5-bisphosphate + H2O <=> D-myo-Inositol 1,4,5-trisphosphate + 1,2-Diacyl-sn-glycerol (R03435, EC 3.1.4.11). Catalysed by phosphatidylinositol phospholipase C, delta: cgd4_2560.
Step 4: D-myo-Inositol 1,4,5-trisphosphate => 1D-myo-Inositol 1,3,4,5-tetrakisphosphate. Reaction R03433. No gene is listed for this step.

Further reactions:
  1-Phosphatidyl-D-myo-inositol => Inositol 1-phosphate. 1-Phosphatidyl-D-myo-inositol + H2O <=> Inositol 1-phosphate + 1,2-Diacyl-sn-glycerol (R03332, EC 3.1.4.11). Catalysed by phosphatidylinositol phospholipase C, delta: cgd4_2560.
  Glycerone phosphate => D-Glyceraldehyde 3-phosphate. D-Glyceraldehyde 3-phosphate <=> Glycerone phosphate (R01015, EC 5.3.1.1). Catalysed by triosephosphate isomerase (TIM): cgd1_3040.
  myo-Inositol => 1-Phosphatidyl-D-myo-inositol. CDP-diacylglycerol + myo-Inositol <=> CMP + 1-Phosphatidyl-D-myo-inositol (R01802, EC 2.7.8.11). Catalysed by CDP-diacylglycerol--inositol 3-phosphatidyltransferase: cgd8_560.
  1-Phosphatidyl-D-myo-inositol => 1-Phosphatidyl-1D-myo-inositol 3-phosphate. ATP + 1-Phosphatidyl-D-myo-inositol <=> ADP + 1-Phosphatidyl-1D-myo-inositol 3-phosphate (R03362, EC 2.7.1.137). Catalysed by phosphatidylinositol 3-kinase: phosphatidylinositol 3-kinase (cgd6_1760).
  1-Phosphatidyl-1D-myo-inositol 3,5-bisphosphate => 1-Phosphatidyl-1D-myo-inositol 5-phosphate. 1-Phosphatidyl-1D-myo-inositol 3,5-bisphosphate + H2O <=> 1-Phosphatidyl-1D-myo-inositol 5-phosphate + Orthophosphate (R10928, EC 3.1.3.95). Catalysed by myotubularin-related protein 1/2: cgd6_3570.
  1-Phosphatidyl-1D-myo-inositol 4-phosphate => 1-Phosphatidyl-D-myo-inositol. 1-Phosphatidyl-1D-myo-inositol 4-phosphate + H2O <=> 1-Phosphatidyl-D-myo-inositol + Orthophosphate (R11680, EC 3.1.3.-). Catalysed by phosphatidylinositol 4-phosphatase: cgd4_80.
